Hopanoid biosynthesis in Engelhardtia mirabilis

Class: Secondary metabolite biosynthesis. Proteins placed by automatic annotation (unreviewed entries).

Other members. Genes: Pla133_33270 (A0A518BML8)
